Cell cycle organisation > mitosis and meiosis > meiotic recombination > meiotic crossover > class II interference-insensitive crossover pathway
Hordeum vulgare, MapMan bin assignment (PLAZA 5.0)

Identifier: 13.3.5.5.2
Parent bin: Cell cycle organisation > mitosis and meiosis > meiotic recombination > meiotic crossover
Child terms with annotated genes: Cell cycle organisation > mitosis and meiosis > meiotic recombination > meiotic crossover > class II interference-insensitive crossover pathway > MUS81-dependent pathway (4); Cell cycle organisation > mitosis and meiosis > meiotic recombination > meiotic crossover > class II interference-insensitive crossover pathway > MUS81-independent pathway (4); Cell cycle organisation > mitosis and meiosis > meiotic recombination > meiotic crossover > class II interference-insensitive crossover pathway > Holliday junction resolvase (GEN1) (1); Cell cycle organisation > mitosis and meiosis > meiotic recombination > meiotic crossover > class II interference-insensitive crossover pathway > Holliday junction resolvase (SEND1) (1)

Cell cycle organisation > mitosis and meiosis > meiotic recombination > meiotic crossover > class II interference-insensitive crossover pathway > MUS81-dependent pathway (4):
Horvu_MOREX_3H01G647500, Horvu_MOREX_2H01G708600, Horvu_MOREX_3H01G253400, Horvu_MOREX_2H01G708400

Cell cycle organisation > mitosis and meiosis > meiotic recombination > meiotic crossover > class II interference-insensitive crossover pathway > MUS81-independent pathway (4):
Horvu_MOREX_2H01G216900 Horvu_MOREX_2H01G357800 Horvu_MOREX_4H01G485900 Horvu_MOREX_7H01G146400

Cell cycle organisation > mitosis and meiosis > meiotic recombination > meiotic crossover > class II interference-insensitive crossover pathway > Holliday junction resolvase (GEN1) (1):
- Horvu_MOREX_5H01G472900

Cell cycle organisation > mitosis and meiosis > meiotic recombination > meiotic crossover > class II interference-insensitive crossover pathway > Holliday junction resolvase (SEND1) (1):
- Horvu_MOREX_7H01G451900
